formaldehyde oxidation II (glutathione-dependent) in Ectocarpus subulatus
Subsystem of phaeogem Ectocarpus subulatus, a genome-scale metabolic model of Ectocarpus subulatus. It holds 3 reactions and 11 genes.

- formaldehyde + glutathione => S-(hydroxymethyl)glutathione in the cytosol. S-(hydroxymethyl)glutathione synthase, no gene assigned.
- S-(hydroxymethyl)glutathione + NAD(P)+ => S-formylglutathione + NAD(P)H + H+ in the cytosol. S-(hydroxymethyl)glutathione dehydrogenase, encoded by (EsuBft125_9) or (EsuBft575_6) or (EsuBft575_7) or (EsuBft575_9) or (EsuBft575_8).
- S-formylglutathione + H2O => glutathione + H+ + formate in the cytosol. S-Formylglutathione hydrolase, encoded by (EsuBft1270_4) or (EsuBft575_6) or (EsuBft1792_3) or (EsuBft1270_6) or (EsuBft1792_2) or (EsuBft1792_4) or (EsuBft1270_5).